External stimuli response > pathogen > defense mechanisms > systemic acquired resistance (SAR) > pipecolic acid metabolism > aminotransferase (ALD1)
Lotus japonicus, MapMan bin assignment (PLAZA 5.0)

Identifier: 26.9.3.1.5.1
Parent bin: External stimuli response > pathogen > defense mechanisms > systemic acquired resistance (SAR) > pipecolic acid metabolism

Genes assigned to this bin (1):
- Lj6g0004430
